Glycerol degradation via glycerol kinase pathway in Aestuariirhabdus litorea

Class: Polyol metabolism. Proteins placed by automatic annotation (unreviewed entries).

Sub-pathway: sn-glycerol 3-phosphate from glycerol
Step 1 of 1: glycerol kinase (EC 2.7.1.30). Genes: glpK (D0544_03130, A0A3P3VRQ0)
  glycerol + ATP = sn-glycerol 3-phosphate + ADP + H(+) [RHEA:21644]
